A KEGG organism pathway
Organism: Terricaulis silvestris (Prokaryotes > Bacteria > Alphaproteobacteria > Terricaulis)
Derived from the reference map by orthology, which does not show that the pathway is active here.

[Genes]
* DSM104635_00636: tRNA-Met [K14230]
* DSM104635_01476: tRNA-Met [K14230]
* DSM104635_02980: tRNA-Met [K14230]
* dnaK (DSM104635_03862): Heat shock protein 70 [K04043]
* groL (DSM104635_01105): 60 kDa chaperonin [K04077; EC 5.6.1.7]

Name of this pathway: Integrated stress response (ISR) signaling pathway - Terricaulis silvestris
KEGG pathway tsv04156
Class: Cellular Processes > Cell growth and death
